L-arginine biosynthesis in Fodinibius sediminis

Class: Amino-acid biosynthesis. Proteins placed by automatic annotation (unreviewed entries).

Sub-pathway: N(2)-acetyl-L-ornithine from L-glutamate
Step 1 of 4: amino-acid N-acetyltransferase (EC 2.3.1.1); glutamate N-acetyltransferase (EC 2.3.1.35). Genes: argJ (SAMN06265218_104204, A0A521BZF6)
  L-glutamate + acetyl-CoA = N-acetyl-L-glutamate + CoA + H(+) [RHEA:24292]
  N(2)-acetyl-L-ornithine + L-glutamate = N-acetyl-L-glutamate + L-ornithine [RHEA:15349]
Step 3 of 4: N-acetyl-gamma-glutamyl-phosphate reductase (EC 1.2.1.38). Genes: argC (SAMN06265218_104205, A0A521C1G0), argC (SAMN06265218_105209, A0A521CCR3)
  N-acetyl-L-glutamate 5-semialdehyde + phosphate + NADP(+) = N-acetyl-L-glutamyl 5-phosphate + NADPH + H(+) [RHEA:21588]
Step 4 of 4: acetylornithine transaminase (EC 2.6.1.11). Genes: argD (SAMN06265218_104206, A0A521BZB7)
  N(2)-acetyl-L-ornithine + 2-oxoglutarate = N-acetyl-L-glutamate 5-semialdehyde + L-glutamate [RHEA:18049]

Sub-pathway: carbamoyl phosphate from bicarbonate
Step 1 of 1: carbamoyl-phosphate synthase (glutamine-hydrolyzing) (EC 6.3.5.5). Genes: carA (SAMN06265218_11038, A0A521DFU2)
  hydrogencarbonate + L-glutamine + 2 ATP + H2O = carbamoyl phosphate + L-glutamate + 2 ADP + phosphate + 2 H(+) [RHEA:18633]
  L-glutamine + H2O = L-glutamate + NH4(+) [RHEA:15889]

Sub-pathway: L-arginine from L-ornithine and carbamoyl phosphate
Step 3 of 3: argininosuccinate lyase (EC 4.3.2.1). Genes: argH (SAMN06265218_105204, A0A521CAV1)
  2-(N(omega)-L-arginino)succinate = fumarate + L-arginine [RHEA:24020]

Not placed at a step:
Member: N-succinylornithine carbamoyltransferase (EC 2.1.3.11). Genes: argF' (SAMN06265218_105207, A0A521CAR1)
  N(2)-succinyl-L-ornithine + carbamoyl phosphate = N(2)-succinyl-L-citrulline + phosphate + H(+) [RHEA:25884]
Other members. Genes: SAMN06265218_105210 (A0A521CAX3)
